Organism: Pandoraea anhela. Proteins placed by automatic annotation (unreviewed entries).

Sub-pathway: cob(II)yrinate a,c-diamide from precorrin-2 (aerobic route)
Step 1 of 10: precorrin-2 C(20)-methyltransferase (EC 2.1.1.130). Genes: PAN31108_02975 (A0A5E4W2I0)
  precorrin-2 + S-adenosyl-L-methionine = precorrin-3A + S-adenosyl-L-homocysteine + H(+) [RHEA:16841]

Sub-pathway: adenosylcobalamin from cob(II)yrinate a,c-diamide
Step 2 of 7: corrinoid adenosyltransferase (EC 2.5.1.17). Genes: PAN31108_02983 (A0A5E4W0N6)
  2 cob(II)yrinate a,c diamide + reduced [electron-transfer flavoprotein] + 2 ATP = 2 adenosylcob(III)yrinate a,c-diamide + 2 triphosphate + oxidized [electron-transfer flavoprotein] + 3 H(+) [RHEA:11528]
  2 cob(II)alamin + reduced [electron-transfer flavoprotein] + 2 ATP = 2 adenosylcob(III)alamin + 2 triphosphate + oxidized [electron-transfer flavoprotein] + 3 H(+) [RHEA:28671]
Step 5 of 7: adenosylcobinamide-phosphate guanylyltransferase (EC 2.7.7.62); adenosylcobinamide kinase (EC 2.7.1.156). Genes: PAN31108_04538 (A0A5E4YHK9)
  adenosylcob(III)inamide phosphate + GTP + H(+) = adenosylcob(III)inamide-GDP + diphosphate [RHEA:22712]
  adenosylcob(III)inamide + ATP = adenosylcob(III)inamide phosphate + ADP + H(+) [RHEA:15769]
  adenosylcob(III)inamide + GTP = adenosylcob(III)inamide phosphate + GDP + H(+) [RHEA:15765]
Step 7 of 7: adenosylcobinamide-GDP ribazoletransferase (EC 2.7.8.26). Genes: cobS (PAN31108_05179, A0A5E4Z7H7)
  alpha-ribazole 5'-phosphate + adenosylcob(III)inamide-GDP = adenosylcob(III)alamin 5'-phosphate + GMP + H(+) [RHEA:23560]
  alpha-ribazole + adenosylcob(III)inamide-GDP = adenosylcob(III)alamin + GMP + H(+) [RHEA:16049]

Not placed at a step:
Member: threonine-phosphate decarboxylase (EC 4.1.1.81). Genes: PAN31108_04540 (A0A5E4YHR6)
  O-phospho-L-threonine + H(+) = (R)-1-aminopropan-2-yl phosphate + CO2 [RHEA:11492]
Other members. Genes: cbiB (PAN31108_01770, A0A5E4U707), PAN31108_02974 (A0A5E4VZH0), PAN31108_02970 (A0A5E4VZR5), PAN31108_02971 (A0A5E4W008), PAN31108_02972 (A0A5E4W026), PAN31108_02976 (A0A5E4W496), cobD (PAN31108_04539, A0A5E4YIN3), cobQ (PAN31108_04537, A0A5E4YJR7)

Pathway: adenosylcobalamin biosynthesis (cofactor biosynthesis) in Pandoraea anhela.
